N-acetylneuraminate degradation in Cohnella luojiensis

Class: Amino-sugar metabolism. Proteins placed by automatic annotation (unreviewed entries).

Sub-pathway: D-fructose 6-phosphate from N-acetylneuraminate
Step 5 of 5: glucosamine-6-phosphate deaminase (EC 3.5.99.6). Genes: nagB (E2980_12925, A0A4Y8LXB8)
  alpha-D-glucosamine 6-phosphate + H2O = beta-D-fructose 6-phosphate + NH4(+) [RHEA:12172]
